L-glutamate biosynthesis via GLT pathway in Morchella conica CCBAS932

Class: Amino-acid biosynthesis. Proteins placed by automatic annotation (unreviewed entries).

Sub-pathway: L-glutamate from 2-oxoglutarate and L-glutamine (NAD(+) route)
Step 1 of 1: glutamate synthase (NADH) (EC 1.4.1.14). Genes: P167DRAFT_603074 (A0A3N4KY96)
  2 L-glutamate + NAD(+) = L-glutamine + 2-oxoglutarate + NADH + H(+) [RHEA:13753]
